D-ribose degradation in Bacillus yapensis

Class: Carbohydrate metabolism. Proteins placed by automatic annotation (unreviewed entries).

Member: deoxyribokinase (EC 2.7.1.229). Genes: rbsK (EKG37_19055, A0A3S0RG79), rbsK (EKG37_03510, A0A3S0RT72)
  2-deoxy-D-ribose + ATP = 2-deoxy-D-ribose 5-phosphate + ADP + H(+) [RHEA:30871]
